Organism: Capnocytophaga ochracea DSM 7271. Proteins placed by automatic annotation (unreviewed entries).

Sub-pathway: CDP-diacylglycerol from sn-glycerol 3-phosphate
Step 3 of 3: phosphatidate cytidylyltransferase (EC 2.7.7.41). Genes: Coch_1579 (C7M744), Coch_1613 (C7M778)
  a 1,2-diacyl-sn-glycero-3-phosphate + CTP + H(+) = a CDP-1,2-diacyl-sn-glycerol + diphosphate [RHEA:16229]

Pathway: CDP-diacylglycerol biosynthesis (phospholipid metabolism) in Capnocytophaga ochracea DSM 7271.
